Organism: Solemya velesiana gill symbiont. Proteins placed by automatic annotation (unreviewed entries).

Member: glycerol-3-phosphate dehydrogenase [NAD(P)(+)] (EC 1.1.1.94); glycerol-3-phosphate dehydrogenase (NAD(+)) (EC 1.1.1.8). Genes: gpsA (BOW51_03770, A0A1T2KWF0)
  sn-glycerol 3-phosphate + NAD(+) = dihydroxyacetone phosphate + NADH + H(+) [RHEA:11092]
  sn-glycerol 3-phosphate + NADP(+) = dihydroxyacetone phosphate + NADPH + H(+) [RHEA:11096]

Pathway: glycerophospholipid metabolism (membrane lipid metabolism) in Solemya velesiana gill symbiont.
